Organism: Methanospirillum stamsii. Proteins placed by automatic annotation (unreviewed entries).

Sub-pathway: IMP from 5-formamido-1-(5-phospho-D-ribosyl)imidazole-4-carboxamide
Step 1 of 1: IMP cyclohydrolase (EC 3.5.4.10); phosphoribosylaminoimidazolecarboxamide formyltransferase (EC 2.1.2.3). Genes: purH (DLD82_01130, A0A2V2NI83)
  IMP + H2O = 5-formamido-1-(5-phospho-D-ribosyl)imidazole-4-carboxamide [RHEA:18445]
  (6R)-10-formyltetrahydrofolate + 5-amino-1-(5-phospho-beta-D-ribosyl)imidazole-4-carboxamide = 5-formamido-1-(5-phospho-D-ribosyl)imidazole-4-carboxamide + (6S)-5,6,7,8-tetrahydrofolate [RHEA:22192]

Sub-pathway: N(1)-(5-phospho-D-ribosyl)glycinamide from 5-phospho-alpha-D-ribose 1-diphosphate
Step 1 of 2: amidophosphoribosyltransferase (EC 2.4.2.14). Genes: purF (DLD82_01290, A0A2V2NF14)
  5-phospho-beta-D-ribosylamine + L-glutamate + diphosphate = 5-phospho-alpha-D-ribose 1-diphosphate + L-glutamine + H2O [RHEA:14905]
Step 2 of 2: phosphoribosylamine--glycine ligase (EC 6.3.4.13). Genes: purD (DLD82_06710, A0A2V2N434)
  5-phospho-beta-D-ribosylamine + glycine + ATP = N(1)-(5-phospho-beta-D-ribosyl)glycinamide + ADP + phosphate + H(+) [RHEA:17453]

Sub-pathway: N(2)-formyl-N(1)-(5-phospho-D-ribosyl)glycinamide from N(1)-(5-phospho-D-ribosyl)glycinamide (10-formyl THF route)
Step 1 of 1: phosphoribosylglycinamide formyltransferase 1 (EC 2.1.2.2). Genes: DLD82_01020 (A0A2V2NIB9)
  N(1)-(5-phospho-beta-D-ribosyl)glycinamide + (6R)-10-formyltetrahydrofolate = N(2)-formyl-N(1)-(5-phospho-beta-D-ribosyl)glycinamide + (6S)-5,6,7,8-tetrahydrofolate + H(+) [RHEA:15053]

Sub-pathway: 5-amino-1-(5-phospho-D-ribosyl)imidazole from N(2)-formyl-N(1)-(5-phospho-D-ribosyl)glycinamide
Step 1 of 2: phosphoribosylformylglycinamidine synthase (EC 6.3.5.3). Genes: purL (DLD82_02040, A0A2V2NHL3)
  N(2)-formyl-N(1)-(5-phospho-beta-D-ribosyl)glycinamide + L-glutamine + ATP + H2O = 2-formamido-N(1)-(5-O-phospho-beta-D-ribosyl)acetamidine + L-glutamate + ADP + phosphate + H(+) [RHEA:17129]
Step 2 of 2: phosphoribosylformylglycinamidine cyclo-ligase (EC 6.3.3.1). Genes: purM (DLD82_01260, A0A2V2N8P2)
  2-formamido-N(1)-(5-O-phospho-beta-D-ribosyl)acetamidine + ATP = 5-amino-1-(5-phospho-beta-D-ribosyl)imidazole + ADP + phosphate + H(+) [RHEA:23032]

Sub-pathway: 5-amino-1-(5-phospho-D-ribosyl)imidazole-4-carboxylate from 5-amino-1-(5-phospho-D-ribosyl)imidazole (N5-CAIR route)
Step 2 of 2: 5-(carboxyamino)imidazole ribonucleotide mutase (EC 5.4.99.18). Genes: purE (DLD82_14300, A0A2V2N3L1)
  5-carboxyamino-1-(5-phospho-D-ribosyl)imidazole + H(+) = 5-amino-1-(5-phospho-D-ribosyl)imidazole-4-carboxylate [RHEA:13193]

Sub-pathway: 5-amino-1-(5-phospho-D-ribosyl)imidazole-4-carboxamide from 5-amino-1-(5-phospho-D-ribosyl)imidazole-4-carboxylate
Step 1 of 2: phosphoribosylaminoimidazolesuccinocarboxamide synthase (EC 6.3.2.6). Genes: purC (DLD82_00220, A0A2V2NL52)
  5-amino-1-(5-phospho-D-ribosyl)imidazole-4-carboxylate + L-aspartate + ATP = (2S)-2-[5-amino-1-(5-phospho-beta-D-ribosyl)imidazole-4-carboxamido]succinate + ADP + phosphate + 2 H(+) [RHEA:22628]
Step 2 of 2: adenylosuccinate lyase (EC 4.3.2.2). Genes: DLD82_06960 (A0A2V2N8F8)
  (2S)-2-[5-amino-1-(5-phospho-beta-D-ribosyl)imidazole-4-carboxamido]succinate = 5-amino-1-(5-phospho-beta-D-ribosyl)imidazole-4-carboxamide + fumarate [RHEA:23920]
  N(6)-(1,2-dicarboxyethyl)-AMP = fumarate + AMP [RHEA:16853]

Pathway: IMP biosynthesis via de novo pathway (purine metabolism) in Methanospirillum stamsii.
